MapMan bin: Protein biosynthesis > organelle machinery > translation termination > peptide chain release factor (PrfA)
Species: Fragaria vesca
Database: MapMan bin assignment (PLAZA 5.0)
Identifier: 17.7.5.1
Parent bin: Protein biosynthesis > organelle machinery > translation termination

Genes assigned to this bin (1):
- FvH4_2g25000
